# Terpenoid backbone biosynthesis - Acidithiobacillus sulfuriphilus
KEGG pathway asuu00900
Organism: Acidithiobacillus sulfuriphilus (Prokaryotes > Bacteria > other Pseudomonadota > Acidithiobacillus)
The steps and any description are KEGG's general ones. This genome's genes are matched to them by orthology.
Only part of this genome's gene assignments is listed here.
Class: Metabolism > Metabolism of terpenoids and polyketides

C5 isoprenoid biosynthesis, non-mevalonate pathway (module M00096, partly present):
1) D-Glyceraldehyde 3-phosphate + Pyruvate <=> 1-Deoxy-D-xylulose 5-phosphate. Reaction R05636.
2) 1-Deoxy-D-xylulose 5-phosphate => 2-C-Methyl-D-erythritol 4-phosphate. 2-C-Methyl-D-erythritol 4-phosphate + NADP+ <=> 1-Deoxy-D-xylulose 5-phosphate + NADPH + H+ (R05688, EC 1.1.1.267). Catalysed by 1-deoxy-D-xylulose-5-phosphate reductoisomerase: ispC (EC580_006990).
3) 2-C-Methyl-D-erythritol 4-phosphate => 4-(Cytidine 5'-diphospho)-2-C-methyl-D-erythritol. Reaction R05633.
4) 4-(Cytidine 5'-diphospho)-2-C-methyl-D-erythritol => 2-Phospho-4-(cytidine 5'-diphospho)-2-C-methyl-D-erythritol. 4-(Cytidine 5'-diphospho)-2-C-methyl-D-erythritol + ATP <=> 2-Phospho-4-(cytidine 5'-diphospho)-2-C-methyl-D-erythritol + ADP (R05634, EC 2.7.1.148). Catalysed by 4-diphosphocytidyl-2-C-methyl-D-erythritol kinase: ispE (EC580_010950).
5) 2-Phospho-4-(cytidine 5'-diphospho)-2-C-methyl-D-erythritol => 2-C-Methyl-D-erythritol 2,4-cyclodiphosphate. 2-Phospho-4-(cytidine 5'-diphospho)-2-C-methyl-D-erythritol <=> 2-C-Methyl-D-erythritol 2,4-cyclodiphosphate + CMP (R05637, EC 4.6.1.12). Catalysed by 2-C-methyl-D-erythritol 2,4-cyclodiphosphate synthase: ispF (EC580_010035).
6) 2-C-Methyl-D-erythritol 2,4-cyclodiphosphate => 1-Hydroxy-2-methyl-2-butenyl 4-diphosphate. 2-C-Methyl-D-erythritol 2,4-cyclodiphosphate + 2 Reduced ferredoxin <=> 1-Hydroxy-2-methyl-2-butenyl 4-diphosphate + H2O + 2 Oxidized ferredoxin (R08689, EC 1.17.7.1). Catalysed by (E)-4-hydroxy-3-methylbut-2-enyl-diphosphate synthase: ispG (EC580_005005). Alternatively: 1-Hydroxy-2-methyl-2-butenyl 4-diphosphate + H2O + Oxidized flavodoxin <=> 2-C-Methyl-D-erythritol 2,4-cyclodiphosphate + Reduced flavodoxin (R10859, EC 1.17.7.3). Catalysed by (E)-4-hydroxy-3-methylbut-2-enyl-diphosphate synthase: ispG.
7) 1-Hydroxy-2-methyl-2-butenyl 4-diphosphate => Isopentenyl diphosphate. Reaction R05884.
8) Isopentenyl diphosphate <=> Dimethylallyl diphosphate. Reaction R01123.
